EMBL GEMs Streptococcus entericus DSM 14446: Pentose phosphate pathway
Organism: Streptococcus entericus DSM 14446
6 reactions and 4 genes.
The model file names no subsystems; reactions are grouped by the subsystem or pathway that their identifiers have in BiGG, VMH, KEGG or MetaCyc, so a group may be only a fragment of its pathway.

- D-Glucose 6-phosphate <-> Beta D glucose 6 phosphate in the cytosol. Glucose 6 phosphate isomerase (EC 5.3.1.9), encoded by WP_018367681.1.
- Alpha-D-Ribose 5-phosphate <-> D-Ribulose 5-phosphate in the cytosol. Ribose-5-phosphate isomerase (EC 5.3.1.6), encoded by WP_018367480.1.
- D-Ribulose 5-phosphate <-> D-Xylulose 5-phosphate in the cytosol. Ribulose 5-phosphate 3-epimerase (EC 5.1.3.1), encoded by WP_018367845.1.
- Alpha-D-Ribose 5-phosphate + D-Xylulose 5-phosphate <-> Glyceraldehyde 3-phosphate + Sedoheptulose 7-phosphate in the cytosol. Transketolase (EC 2.2.1.1), encoded by WP_018368013.1.
- Glyceraldehyde 3-phosphate + Sedoheptulose 7-phosphate <-> D-Erythrose 4-phosphate + D-Fructose 6-phosphate in the cytosol. Transaldolase (EC 2.2.1.2), no gene assigned.
- D-Erythrose 4-phosphate + D-Xylulose 5-phosphate <-> D-Fructose 6-phosphate + Glyceraldehyde 3-phosphate in the cytosol. Transketolase (EC 2.2.1.1), encoded by WP_018368013.1.

Genes: WP_018367681.1, WP_018367845.1, WP_018367480.1, WP_018368013.1